Organism: Pseudomonas jinjuensis. Proteins placed by automatic annotation (unreviewed entries).

Sub-pathway: lipid IV(A) from (3R)-3-hydroxytetradecanoyl-[acyl-carrier-protein] and UDP-N-acetyl-alpha-D-glucosamine
Step 1 of 6: acyl-[acyl-carrier-protein]--UDP-N-acetylglucosamine O-acyltransferase (EC 2.3.1.129). Genes: lpxA (SAMN05216193_102286, A0A1H0ALY8)
  a (3R)-hydroxyacyl-[ACP] + UDP-N-acetyl-alpha-D-glucosamine = a UDP-3-O-[(3R)-3-hydroxyacyl]-N-acetyl-alpha-D-glucosamine + holo-[ACP] [RHEA:67812]
Step 2 of 6: UDP-3-O-acyl-N-acetylglucosamine deacetylase (EC 3.5.1.108). Genes: lpxC (SAMN05216193_11977, A0A1H0P246)
  a UDP-3-O-[(3R)-3-hydroxyacyl]-N-acetyl-alpha-D-glucosamine + H2O = a UDP-3-O-[(3R)-3-hydroxyacyl]-alpha-D-glucosamine + acetate [RHEA:67816]
Step 4 of 6: UDP-2,3-diacylglucosamine diphosphatase (EC 3.6.1.54). Genes: lpxH (SAMN05216193_101227, A0A1G9YVL4)
  UDP-2-N,3-O-bis[(3R)-3-hydroxytetradecanoyl]-alpha-D-glucosamine + H2O = 2-N,3-O-bis[(3R)-3-hydroxytetradecanoyl]-alpha-D-glucosaminyl 1-phosphate + UMP + 2 H(+) [RHEA:25213]
Step 6 of 6: tetraacyldisaccharide 4'-kinase (EC 2.7.1.130). Genes: lpxK (SAMN05216193_12736, A0A1H0RCT8)
  a lipid A disaccharide + ATP = a lipid IVA + ADP + H(+) [RHEA:67840]

Pathway: lipid IV(A) biosynthesis (glycolipid biosynthesis) in Pseudomonas jinjuensis.
